Organism: Bifidobacterium castoris. Proteins placed by automatic annotation (unreviewed entries).

Sub-pathway: L-serine from 3-phospho-D-glycerate
Step 1 of 3: phosphoglycerate dehydrogenase (EC 1.1.1.95); 2-oxoglutarate reductase (EC 1.1.1.399). Genes: D2E22_1180 (A0A430F7B4)
  (2R)-3-phosphoglycerate + NAD(+) = 3-phosphooxypyruvate + NADH + H(+) [RHEA:12641]
  (R)-2-hydroxyglutarate + NAD(+) = 2-oxoglutarate + NADH + H(+) [RHEA:49612]
Step 2 of 3: phosphoserine transaminase (EC 2.6.1.52). Genes: D2E22_1825 (A0A430F4R1)
  O-phospho-L-serine + 2-oxoglutarate = 3-phosphooxypyruvate + L-glutamate [RHEA:14329]
  4-(phosphooxy)-L-threonine + 2-oxoglutarate = (R)-3-hydroxy-2-oxo-4-phosphooxybutanoate + L-glutamate [RHEA:16573]
Step 3 of 3: phosphoserine phosphatase (EC 3.1.3.3). Genes: D2E22_0918 (A0A430F792)
  O-phospho-D-serine + H2O = D-serine + phosphate [RHEA:24873]
  O-phospho-L-serine + H2O = L-serine + phosphate [RHEA:21208]

Pathway: L-serine biosynthesis (amino-acid biosynthesis) in Bifidobacterium castoris.
